One subsystem of EMBL GEMs Ferrimonas senticii DSM 18821, a genome-scale metabolic model of Ferrimonas senticii DSM 18821: 13 reactions and 16 genes.
The model file names no subsystems; reactions are grouped by the subsystem or pathway that their identifiers have in BiGG, VMH, KEGG or MetaCyc, so a group may be only a fragment of its pathway.

reaction | equation | compartment | EC | gene rule | PMID
Alkaline phosphatase  Dihydroneopterin | 2-Amino-4-hydroxy-6-(erythro-1,2,3-trihydroxypropyl)dihydropteridine triphosphate + 3 H2O -> Dihydroneopterin + 2 H+ + 3 Phosphate | cytosol | 3.1.3.1 | WP_028115641.1 or WP_084631127.1 | -
Formate-tetrahydrofolate ligase | ATP + Formate + 5,6,7,8-Tetrahydrofolate -> 10-Formyltetrahydrofolate + ADP + Phosphate | cytosol | 6.3.4.3 | WP_028117587.1 | -
Methenyltetrahydrofolate cyclohydrolase | H2O + 5,10-Methenyltetrahydrofolate <-> 10-Formyltetrahydrofolate + H+ | cytosol | 3.5.4.9 | WP_028115210.1 or WP_028117512.1 or WP_028117587.1 | -
Glycolaldehyde dehydrogenase | Glycolaldehyde + H2O + NAD+ -> Glycolate + 2 H+ + NADH | cytosol | 1.2.1.21 | - | -
Glycine Cleavage System | Glycine + NAD+ + 5,6,7,8-Tetrahydrofolate -> CO2 + 5,10-Methylenetetrahydrofolate + NADH + Ammonium | cytosol | 2.1.2.10 | WP_028116179.1 and WP_028117751.1 and WP_028117752.1 and WP_028117753.1 | -
Methylenetetrahydrofolate dehydrogenase (NADP) | 5,10-Methylenetetrahydrofolate + NADP+ <-> 5,10-Methenyltetrahydrofolate + NADPH | cytosol | 1.5.1.5 | WP_028115210.1 or WP_028117512.1 | -
Tetrahydrofolate aminomethyltransferase | H2O + 5,10-Methenyltetrahydrofolate -> 5-Formyltetrahydrofolate + H+ | cytosol | 2.1.2.10 | WP_028115819.1 | -
Aminomethyltransferase | 5-Formyltetrahydrofolate + H+ -> H2O + 5,10-Methenyltetrahydrofolate | cytosol | 2.1.2.10 | WP_028117760.1 | -
Methylenetetrahydrofolate dehydrogenase  NAD | 5,10-Methylenetetrahydrofolate + NAD+ -> 5,10-Methenyltetrahydrofolate + NADH | cytosol | 1.5.1.15 | WP_028115918.1 | -
5,10-methylenetetrahydrofolate reductase (NADH) | 2 H+ + 5,10-Methylenetetrahydrofolate + NADH -> 5-Methyltetrahydrofolate + NAD+ | cytosol | 1.5.1.20 | WP_028116140.1 | -
5,10-methylenetetrahydrofolate reductase (NADH) | H+ + 5,10-Methylenetetrahydrofolate + NADH -> 5-Methyltetrahydrofolate + NAD+ | cytosol | 1.5.1.20 | WP_028116140.1 | -
2-amino-4-hydroxy-6-hydroxymethyldihydropteridine diphosphokinase | ATP + 2 Amino 4 hydroxy 6 hydroxymethyl 7 8 dihydropteridine -> AMP + H+ + 2 Amino 4 hydroxy 6 hydroxymethyl 7 8 dihydropteridine diphosphate | cytosol | - | WP_028116042.1 or WP_028117775.1 | -
Dihydropteroate synthase | 4-Aminobenzoate + 2 Amino 4 hydroxy 6 hydroxymethyl 7 8 dihydropteridine diphosphate -> Dihydropteroate + Diphosphate | cytosol | 2.5.1.15 | WP_028117618.1 | -

Genes: WP_028115641.1, WP_084631127.1, WP_028117618.1, WP_028117760.1, WP_028117587.1, WP_028116179.1, WP_028117751.1, WP_028117752.1, WP_028117753.1, WP_028116042.1, WP_028117775.1, WP_028115210.1, WP_028117512.1, WP_028115918.1, WP_028116140.1, WP_028115819.1

Subsystem: Folate Metabolism